Pathway: Alanine, aspartate and glutamate metabolism - Corynebacterium cystitidis
KEGG pathway ccys00250
Organism: Corynebacterium cystitidis (Prokaryotes > Bacteria > Actinomycetota > Corynebacterium)
The steps and any description are KEGG's general ones. This genome's genes are matched to them by orthology.
Class: Metabolism > Amino acid metabolism

[GABA (gamma-Aminobutyrate) shunt (module M00027, partly present)]
(1) L-Glutamate => 4-Aminobutanoate. Reaction R00261. No gene is listed for this step.
(2) 4-Aminobutanoate <=> Succinate semialdehyde. 4-Aminobutanoate + 2-Oxoglutarate <=> Succinate semialdehyde + L-Glutamate (R01648, EC 2.6.1.19). Catalysed by 4-aminobutyrate aminotransferase / (S)-3-amino-2-methylpropionate transaminase / 5-aminovalerate transaminase: gapT (SAMEA4530656_1852).
(3) Succinate semialdehyde => Succinate. Succinate semialdehyde + NAD+ + H2O <=> Succinate + NADH + H+ (R00713, EC 1.2.1.16). Catalysed by succinate-semialdehyde dehydrogenase / glutarate-semialdehyde dehydrogenase: gabD2 (SAMEA4530656_0628), gabD1_2 (SAMEA4530656_1828), gabD (SAMEA4530656_1851), sad (SAMEA4530656_1859). Alternatively: Succinate semialdehyde + NADP+ + H2O <=> Succinate + NADPH + H+ (R00714, EC 1.2.1.16, 1.2.1.79). Catalysed by succinate-semialdehyde dehydrogenase / glutarate-semialdehyde dehydrogenase: gabD2, gabD1_2, gabD, sad.

[Further reactions]
  L-Glutamate <=> Ammonia + 2-Oxoglutarate. L-Glutamate + NAD+ + H2O <=> 2-Oxoglutarate + Ammonia + NADH + H+ (R00243, EC 1.4.1.3). Catalysed by glutamate dehydrogenase (NAD(P)+): gdhA_2 (SAMEA4530656_2513).
  L-Glutamate <=> Ammonia + 2-Oxoglutarate. L-Glutamate + NADP+ + H2O <=> 2-Oxoglutarate + Ammonia + NADPH + H+ (R00248, EC 1.4.1.3, 1.4.1.4). Catalysed by glutamate dehydrogenase (NAD(P)+): gdhA_2; glutamate dehydrogenase (NADP+): gdhA_1 (SAMEA4530656_0798).
  L-Glutamate => L-Glutamine. ATP + L-Glutamate + Ammonia <=> ADP + Orthophosphate + L-Glutamine (R00253, EC 6.3.1.2). Catalysed by glutamine synthetase: glnA2 (SAMEA4530656_0649), glnA_1 (SAMEA4530656_0682), glnA_2 (SAMEA4530656_0861).
  L-Glutamine => Ammonia + L-Glutamate. L-Glutamine + H2O <=> L-Glutamate + Ammonia (R00256, EC 3.5.1.2, 6.3.5.5). Catalysed by glutaminase: glsA1_1 (SAMEA4530656_2479), glsA1_2 (SAMEA4530656_2480); carbamoyl-phosphate synthase large subunit: carB (SAMEA4530656_1016); carbamoyl-phosphate synthase small subunit: carA (SAMEA4530656_1015).
  L-Glutamine => Carbamoyl phosphate. 2 ATP + L-Glutamine + HCO3- + H2O <=> 2 ADP + Orthophosphate + L-Glutamate + Carbamoyl phosphate (R00575, EC 6.3.5.5). Catalysed by carbamoyl-phosphate synthase large subunit: carB; carbamoyl-phosphate synthase small subunit: carA.
  L-Glutamine => D-Glucosamine 6-phosphate. L-Glutamine + D-Fructose 6-phosphate <=> L-Glutamate + D-Glucosamine 6-phosphate (R00768, EC 2.6.1.16). Catalysed by glutamine---fructose-6-phosphate transaminase (isomerizing): glmS (SAMEA4530656_1963).
  L-Glutamine => 5-Phosphoribosylamine. 5-Phosphoribosylamine + Diphosphate + L-Glutamate <=> L-Glutamine + 5-Phospho-alpha-D-ribose 1-diphosphate + H2O (R01072, EC 2.4.2.14). Catalysed by amidophosphoribosyltransferase: purF (SAMEA4530656_0240).
  L-Alanine <=> Pyruvate. L-Alanine + 2-Oxoglutarate <=> Pyruvate + L-Glutamate (R00258, EC 2.6.1.2). Catalysed by alanine-synthesizing transaminase: alaT (SAMEA4530656_2896).
  Pyruvate => L-Alanine. L-Alanine + NAD+ + H2O <=> Pyruvate + Ammonia + NADH + H+ (R00396, EC 1.4.1.1). Catalysed by alanine dehydrogenase: ald (SAMEA4530656_1808).
  L-Asparagine => L-Aspartate. L-Asparagine + H2O <=> L-Aspartate + Ammonia (R00485, EC 3.5.1.1). Catalysed by L-asparaginase: ansA (SAMEA4530656_0745).
  L-Aspartate => Fumarate. L-Aspartate <=> Fumarate + Ammonia (R00490, EC 4.3.1.1). Catalysed by aspartate ammonia-lyase: aspA (SAMEA4530656_1090).
  L-Aspartate <=> L-Asparagine. ATP + L-Aspartate + L-Glutamine + H2O <=> AMP + Diphosphate + L-Asparagine + L-Glutamate (R00578, EC 6.3.5.4). Catalysed by asparagine synthase (glutamine-hydrolysing): asnB (SAMEA4530656_0699).
  L-Aspartate => N6-(1,2-Dicarboxyethyl)-AMP. GTP + IMP + L-Aspartate <=> GDP + Orthophosphate + N6-(1,2-Dicarboxyethyl)-AMP (R01135, EC 6.3.4.4). Catalysed by adenylosuccinate synthase: purA (SAMEA4530656_0112).
  N6-(1,2-Dicarboxyethyl)-AMP => Fumarate. N6-(1,2-Dicarboxyethyl)-AMP <=> Fumarate + AMP (R01083, EC 4.3.2.2). Catalysed by adenylosuccinate lyase: purB (SAMEA4530656_0223).
  L-Aspartate => N-Carbamoyl-L-aspartate. Carbamoyl phosphate + L-Aspartate <=> Orthophosphate + N-Carbamoyl-L-aspartate (R01397, EC 2.1.3.2). Catalysed by aspartate carbamoyltransferase catalytic subunit: pyrB (SAMEA4530656_1013).
  L-Aspartate => N-(L-Arginino)succinate. ATP + L-Citrulline + L-Aspartate <=> AMP + Diphosphate + N-(L-Arginino)succinate (R01954, EC 6.3.4.5). Catalysed by argininosuccinate synthase: argG (SAMEA4530656_1189).
  N-(L-Arginino)succinate => Fumarate. N-(L-Arginino)succinate <=> Fumarate + L-Arginine (R01086, EC 4.3.2.1). Catalysed by argininosuccinate lyase: argH (SAMEA4530656_1188).
